Organism: Aspergillus clavatus NRRL 1. Proteins placed by automatic annotation (unreviewed entries).

Other members. Genes: ACLA_011000 (A1CAA5), ACLA_092690 (A1CFC2)

Pathway: sphingolipid metabolism (lipid metabolism) in Aspergillus clavatus NRRL 1.
